MapMan bin: Chromatin organisation > post-translational histone modification > histone methylation > JmjC-domain histone demethylase activities > histone demethylase (PKDM11)
Species: Chenopodium quinoa
Database: MapMan bin assignment (MapMan store resource 546)
Identifier: 12.3.1.4.8
Parent bin: Chromatin organisation > post-translational histone modification > histone methylation > JmjC-domain histone demethylase activities

Genes assigned to this bin (2):
- aur62008177-ra
- aur62028758-ra
